# Protein translocation > endoplasmic reticulum > co-translational insertion system > SRP (signal recognition particle) complex > component SRP9

Organism: Trochodendron aralioides
Source: MapMan bin assignment (PLAZA 5.0)

Genes assigned to this bin (3):
- TAR365G0879
- TAR633G1352
- TAR636G2640

Identifier: 23.3.1.1.3
Parent bin: Protein translocation > endoplasmic reticulum > co-translational insertion system > SRP (signal recognition particle) complex
